# Cell cycle organisation > organelle division > plastid division > ARC5-recruitment factor (PDV)

Organism: Solanum tuberosum
Source: MapMan bin assignment (PLAZA 5.0)

Genes assigned to this bin (3):
- PGSC0003DMG400009098
- LOC102591324 (plastid division protein PDV2)
- LOC107060256 (uncharacterized LOC107060256)

Identifier: 13.6.1.4
Parent bin: Cell cycle organisation > organelle division > plastid division
